Lysobacter capsici VKM B-2533

Carbohydrate-active enzymes of this genome, by CAZy family (locus or protein name [GenBank protein]).
Taxonomy ID: 435897
Lineage: cellular organisms; Bacteria; Pseudomonadati; Pseudomonadota; Gammaproteobacteria; Lysobacterales; Lysobacteraceae; Lysobacter
Glycoside Hydrolases (GH) in 51 proteins; GlycosylTransferases (GT) in 49 proteins; Polysaccharide Lyases (PL) in 4 proteins; Carbohydrate Esterases (CE) in 7 proteins; Auxiliary Activitys (AA) in 2 proteins; Carbohydrate-Binding Modules (CBM) in 19 proteins

GH1 (1): IEQ11_13420 [UOF12769.1]
GH2 (2): IEQ11_13080 [UOF12706.1]; IEQ11_11320 [UOF17173.1]
GH3 (3): IEQ11_15635 (NagZ) [UOF13179.1]; IEQ11_22540 [UOF14464.1]; IEQ11_00910 [UOF15259.1]
GH5 (2): IEQ11_17100 [UOF13453.1]; IEQ11_01235 [UOF15319.1]
GH5+CBM6 (1): IEQ11_22360 [UOF14431.1]
GH6 (1): IEQ11_19140 [UOF13835.1]
GH8 (1): IEQ11_20745 [UOF14129.1]
GH9 (1): IEQ11_12470 [UOF17387.1]
GH13 (2): IEQ11_02295 [UOF15515.1]; IEQ11_02280 [UOF15512.1]
GH16 (3): IEQ11_12570 [UOF17405.1]; IEQ11_22400 [UOF14439.1]; IEQ11_20040 [UOF13995.1]
GH16+CBM6 (1): IEQ11_06885 [UOF16369.1]
GH18 (1): IEQ11_03495 [UOF15745.1]
GH19 (2): IEQ11_07390 [UOF17453.1]; IEQ11_08630 [UOF16688.1]
GH20 (2): IEQ11_11310 [UOF17171.1]; IEQ11_00790 [UOF15237.1]
GH23 (3): IEQ11_02225 [UOF15501.1]; IEQ11_07105 [UOF16411.1]; IEQ11_20690 [UOF14119.1]
GH23+CBM50 (2): IEQ11_13935 [UOF12863.1]; IEQ11_16180 [UOF13278.1]
GH25 (1): IEQ11_21525 [UOF14276.1]
GH31+CBM32+CBM51 (1): IEQ11_06865 [UOF16365.1]
GH36 (1): IEQ11_13035 [UOF12698.1]
GH64 (2): IEQ11_24845 [UOF14900.1]; IEQ11_17420 [UOF13513.1]
GH65 (1): IEQ11_13375 (PgmB) [UOF12760.1]
GH92 (2): IEQ11_22675 [UOF14489.1]; IEQ11_11305 [UOF17488.1]
GH92+CBMnc (1): IEQ11_15030 [UOF13070.1]
GH109 (1): IEQ11_22000 [UOF14362.1]
GH186 (2): IEQ11_00555 [UOF17627.1]; IEQ11_16260 [UOF13293.1]
GH195+CBM92 (1): IEQ11_02725 [UOF15599.1]
GHnc (4): IEQ11_24730 [UOF14877.1]; IEQ11_20940 [UOF14166.1]; IEQ11_21345 [UOF14242.1]; IEQ11_15750 (MltG) [UOF13201.1]
GT1 (1): IEQ11_23105 [UOF14573.1]
GT2 (18): IEQ11_03475 [UOF15741.1]; IEQ11_16705 [UOF13379.1]; IEQ11_05425 [UOF16097.1]; IEQ11_22985 [UOF14549.1]; IEQ11_02595 [UOF15573.1]; IEQ11_15045 (PgaC) [UOF13072.1]; IEQ11_19845 [UOF13959.1]; IEQ11_19060 [UOF13819.1]; IEQ11_03115 [UOF15674.1]; IEQ11_23730 [UOF14686.1]; IEQ11_22750 [UOF14503.1]; IEQ11_19055 [UOF13818.1]; IEQ11_18610 [UOF13736.1]; IEQ11_16255 (MdoH) [UOF13292.1]; IEQ11_23440 [UOF14632.1]; IEQ11_15010 [UOF13066.1]; IEQ11_19570 [UOF13910.1]; IEQ11_20115 [UOF14009.1]
GT2+GT2 (1): IEQ11_18630 [UOF13740.1]
GT4 (9): IEQ11_01070 [UOF15287.1]; IEQ11_16265 [UOF13294.1]; IEQ11_20170 (fragment) [UOF14020.1]; IEQ11_04040 [UOF15844.1]; IEQ11_14145 [UOF12901.1]; IEQ11_19555 [UOF13907.1]; IEQ11_12385 [UOF17372.1]; IEQ11_12020 [UOF17303.1]; IEQ11_16700 [UOF13378.1]
GT4+GT4+GT4 (1): IEQ11_20140 [UOF14014.1]
GT9 (1): IEQ11_16130 [UOF13269.1]
GT19 (1): IEQ11_08390 (LpxB) [UOF16643.1]
GT28 (1): IEQ11_19645 (MurG) [UOF13922.1]
GT30 (1): IEQ11_04055 (WaaA) [UOF15847.1]
GT41 (1): IEQ11_18320 [UOF13684.1]
GT51 (5): IEQ11_19050 (MrcB) [UOF13817.1]; IEQ11_14020 (PbpC) [UOF12879.1]; IEQ11_13190 (PbpC) [UOF17509.1]; IEQ11_04595 [UOF15943.1]; IEQ11_05420 (MtgA) [UOF16096.1]
GT84+GH189+GH94 (1): IEQ11_02935 [UOF17414.1]
GT119 (2): IEQ11_19650 (FtsW) [UOF13923.1]; IEQ11_21490 (RodA) [UOF14270.1]
GT121 (2): IEQ11_22755 [UOF14504.1]; IEQ11_04045 [UOF15845.1]
GTnc (4): IEQ11_19850 [UOF13960.1]; IEQ11_08365 [UOF16639.1]; IEQ11_12040 [UOF17307.1]; IEQ11_20130 [UOF14012.1]
PL1 (2): IEQ11_06765 [UOF16346.1]; IEQ11_06710 [UOF16335.1]
PL3 (1): IEQ11_06715 [UOF16336.1]
PL12 (1): IEQ11_12025 [UOF17304.1]
CE1 (1): IEQ11_14170 [UOF12906.1]
CE4 (1): IEQ11_15005 [UOF13065.1]
CE4+GHnc (1): IEQ11_15040 (PgaB) [UOF17524.1]
CE9 (2): IEQ11_00645 (NagA) [UOF15210.1]; IEQ11_06840 (NagA) [UOF16361.1]
CE11 (1): IEQ11_19615 (LpxC) [UOF13918.1]
CE12 (1): IEQ11_06775 [UOF16348.1]
AA10 (1): IEQ11_22810 [UOF14515.1]
AA10+CBM73 (1): IEQ11_22815 [UOF14516.1]
CBM12+GH18 (1): IEQ11_21460 [UOF14264.1]
CBM12+GH19 (1): IEQ11_14225 [UOF12917.1]
CBM13+CBM13 (1): IEQ11_13245 [UOF12734.1]
CBM32 (2): IEQ11_04230 [UOF15880.1]; IEQ11_18650 [UOF13744.1]
CBM48+GH13 (1): IEQ11_11755 [UOF17251.1]
CBM50 (3): IEQ11_25560 [UOF15034.1]; IEQ11_22780 [UOF14509.1]; IEQ11_16985 [UOF13433.1]
CBMnc (1): IEQ11_17785 [UOF13585.1]